CTP biosynthesis via de novo pathway in Proteiniborus ethanoligenes

Class: Pyrimidine metabolism. Proteins placed by automatic annotation (unreviewed entries).

Sub-pathway: UDP from UMP (UMPK route)
Step 1 of 1: UMP kinase (EC 2.7.4.22). Genes: pyrH (SAMN05660462_01019, A0A1H3N656)
  UMP + ATP = UDP + ADP [RHEA:24400]

Sub-pathway: CTP from UDP
Step 2 of 2: CTP synthase (glutamine hydrolyzing) (EC 6.3.4.2). Genes: pyrG (SAMN05660462_00668, A0A1H3M0A4)
  UTP + L-glutamine + ATP + H2O = CTP + L-glutamate + ADP + phosphate + 2 H(+) [RHEA:26426]
  UTP + NH4(+) + ATP = CTP + ADP + phosphate + 2 H(+) [RHEA:16597]
  L-glutamine + H2O = L-glutamate + NH4(+) [RHEA:15889]
